Organism: Quercus lobata

Inferred computationally, by protein orthology, from the curated rice pathway; names of forms and residue numbers follow that pathway's proteins.

Steps:

Reaction 1: Phosphorylation of FD1
FD1:CIPK3 => Phosphorylated FD1:CIPK3
Location: nucleoplasm
Catalysed by: LOC115976640, protein serine/threonine kinase activity (EC 2.7.11.-)
Where:
  FD1:CIPK3 = complex of LOC115976640, Ghost homologue of FD1
  Phosphorylated FD1:CIPK3 = complex of LOC115976640, Ghost homologue of Phosphorylated FD1 at S192

Members (1): LOC115976640

Pathway: Transition from vegetative to reproductive shoot apical meristem
Plant Reactome R-QLO-8934257; GO: inflorescence development (GO:0010229)

Parent pathway: Inflorescence development